# Biotin metabolism - Pectobacterium atrosepticum JG10-08
KEGG pathway patr00780
Organism: Pectobacterium atrosepticum JG10-08 (Prokaryotes > Bacteria > Enterobacteria > Pectobacterium)
Genes are placed on KEGG's reference pathway by orthology. The organism may not use every step.
Class: Metabolism > Metabolism of cofactors and vitamins

[Pimeloyl-ACP biosynthesis, BioC-BioH pathway, malonyl-ACP => pimeloyl-ACP (module M00572, complete in this genome)]
1) Malonyl-[acyl-carrier protein] => Malonyl-[acp] methyl ester. S-Adenosyl-L-methionine + Malonyl-[acyl-carrier protein] <=> S-Adenosyl-L-homocysteine + Malonyl-[acp] methyl ester (R09543, EC 2.1.1.197). Catalysed by malonyl-CoA O-methyltransferase: EV46_13820.
2) Malonyl-[acp] methyl ester => 3-Ketoglutaryl-[acp] methyl ester. Malonyl-[acp] methyl ester + Malonyl-[acyl-carrier protein] <=> 3-Ketoglutaryl-[acp] methyl ester + CO2 + Acyl-carrier protein (R10115, EC 2.3.1.179, 2.3.1.41). Catalysed by 3-oxoacyl-[acyl-carrier-protein] synthase I: EV46_15145, EV46_22370; 3-oxoacyl-[acyl-carrier-protein] synthase II: EV46_04890, EV46_08620, EV46_14450, EV46_22355.
3) 3-Ketoglutaryl-[acp] methyl ester => 3-Hydroxyglutaryl-[acp] methyl ester. 3-Ketoglutaryl-[acp] methyl ester + NADPH + H+ <=> 3-Hydroxyglutaryl-[acp] methyl ester + NADP+ (R10116, EC 1.1.1.100). Catalysed by 3-oxoacyl-[acyl-carrier protein] reductase: EV46_06075, EV46_06080, fabG (EV46_08610), fabG (EV46_22360).
4) 3-Hydroxyglutaryl-[acp] methyl ester => Enoylglutaryl-[acp] methyl ester. 3-Hydroxyglutaryl-[acp] methyl ester <=> Enoylglutaryl-[acp] methyl ester + H2O (R10117, EC 4.2.1.59). Catalysed by 3-hydroxyacyl-[acyl-carrier-protein] dehydratase: EV46_05330.
5) Enoylglutaryl-[acp] methyl ester => Glutaryl-[acp] methyl ester. Enoylglutaryl-[acp] methyl ester + NADPH + H+ <=> Glutaryl-[acp] methyl ester + NADP+ (R10118, EC 1.3.1.10). Catalysed by enoyl-[acyl-carrier protein] reductase I: EV46_09480.
6) Glutaryl-[acp] methyl ester => 3-Ketopimeloyl-[acp] methyl ester. Glutaryl-[acp] methyl ester + Malonyl-[acyl-carrier protein] <=> 3-Ketopimeloyl-[acp] methyl ester + CO2 + Acyl-carrier protein (R10119, EC 2.3.1.179, 2.3.1.41). Catalysed by 3-oxoacyl-[acyl-carrier-protein] synthase I: EV46_15145, EV46_22370; 3-oxoacyl-[acyl-carrier-protein] synthase II: EV46_04890, EV46_08620, EV46_14450, EV46_22355.
7) 3-Ketopimeloyl-[acp] methyl ester => 3-Hydroxypimeloyl-[acp] methyl ester. 3-Ketopimeloyl-[acp] methyl ester + NADPH + H+ <=> 3-Hydroxypimeloyl-[acp] methyl ester + NADP+ (R10120, EC 1.1.1.100). Catalysed by 3-oxoacyl-[acyl-carrier protein] reductase: EV46_06075, EV46_06080, fabG.
8) 3-Hydroxypimeloyl-[acp] methyl ester => Enoylpimeloyl-[acp] methyl ester. 3-Hydroxypimeloyl-[acp] methyl ester <=> Enoylpimeloyl-[acp] methyl ester + H2O (R10121, EC 4.2.1.59). Catalysed by 3-hydroxyacyl-[acyl-carrier-protein] dehydratase: EV46_05330.
9) Enoylpimeloyl-[acp] methyl ester => Pimeloyl-[acyl-carrier protein] methyl ester. Enoylpimeloyl-[acp] methyl ester + NADPH + H+ <=> Pimeloyl-[acyl-carrier protein] methyl ester + NADP+ (R10122, EC 1.3.1.10). Catalysed by enoyl-[acyl-carrier protein] reductase I: EV46_09480.
10) Pimeloyl-[acyl-carrier protein] methyl ester => Pimeloyl-[acyl-carrier protein]. Pimeloyl-[acyl-carrier protein] methyl ester + H2O <=> Pimeloyl-[acyl-carrier protein] + Methanol (R09725, EC 3.1.1.85). Catalysed by pimeloyl-[acyl-carrier protein] methyl ester esterase: EV46_20565.

[Biotin biosynthesis, pimeloyl-ACP/CoA => biotin (module M00123, complete in this genome)]
1) Pimeloyl-[acyl-carrier protein] => 8-Amino-7-oxononanoate. Pimeloyl-[acyl-carrier protein] + L-Alanine <=> 8-Amino-7-oxononanoate + Acyl-carrier protein + CO2 (R10124, EC 2.3.1.47). Catalysed by 8-amino-7-oxononanoate synthase: EV46_13825.
2) New starting compound: Pimeloyl-CoA => 8-Amino-7-oxononanoate. Pimeloyl-CoA + L-Alanine <=> 8-Amino-7-oxononanoate + CoA + CO2 (R03210, EC 2.3.1.47). Catalysed by 8-amino-7-oxononanoate synthase: EV46_13825.
3) 8-Amino-7-oxononanoate => 7,8-Diaminononanoate. S-Adenosyl-L-methionine + 8-Amino-7-oxononanoate <=> S-Adenosyl-4-methylthio-2-oxobutanoate + 7,8-Diaminononanoate (R03231, EC 2.6.1.62). Catalysed by adenosylmethionine---8-amino-7-oxononanoate aminotransferase: EV46_13835.
4) 7,8-Diaminononanoate => Dethiobiotin. ATP + 7,8-Diaminononanoate + CO2 <=> ADP + Orthophosphate + Dethiobiotin (R03182, EC 6.3.3.3). Catalysed by dethiobiotin synthetase: EV46_10840, bioD (EV46_13815).
5) Dethiobiotin => Biotin. Dethiobiotin + Sulfur donor + 2 S-Adenosyl-L-methionine + 2 e- + 2 H+ <=> Biotin + 2 L-Methionine + 2 5'-Deoxyadenosine (R01078, EC 2.8.1.6). Catalysed by biotin synthase: EV46_13830.

[Further reactions]
8-Amino-7-(carboxyamino)nonanoate => Dethiobiotin. 8-Amino-7-(carboxyamino)nonanoate + ATP <=> Dethiobiotin + ADP + Orthophosphate (R12934, EC 6.3.3.3). Catalysed by dethiobiotin synthetase: EV46_10840, bioD.
Biotin => Biotinyl-5'-AMP. ATP + Biotin <=> Diphosphate + Biotinyl-5'-AMP (R01074, EC 6.3.4.15). Catalysed by BirA family transcriptional regulator, biotin operon repressor / biotin---[acetyl-CoA-carboxylase] ligase: EV46_01135.
Biotinyl-5'-AMP => Holo-[carboxylase]. Biotinyl-5'-AMP + Apo-[carboxylase] <=> AMP + Holo-[carboxylase] (R05145, EC 6.3.4.15). Catalysed by BirA family transcriptional regulator, biotin operon repressor / biotin---[acetyl-CoA-carboxylase] ligase: EV46_01135.
Biotin sulfoxide => Biotin. Biotin sulfoxide + NADPH + H+ <=> Biotin + NADP+ + H2O (R10127, EC 1.-.-.-). Catalysed by biotin/methionine sulfoxide reductase: EV46_05165.

[Modules complete in this genome]
Biotin biosynthesis, pimeloyl-ACP/CoA => biotin (M00123)
Pimeloyl-ACP biosynthesis, BioC-BioH pathway, malonyl-ACP => pimeloyl-ACP (M00572)
